Organism: Erigeron canadensis
Source: MapMan bin assignment (PLAZA 5.0)

Genes assigned to this bin (1):
- ECA232G0822

MapMan bin: Multi-process regulation > phosphatidylinositol and inositol phosphate system > degradation > inositol-polyphosphate 1-phosphatase (SAL)
Identifier: 27.5.2.3
Parent bin: Multi-process regulation > phosphatidylinositol and inositol phosphate system > degradation
